IMPORTMODELS (hanpo-GEM): AGE-RAGE signaling pathway in diabetic complications
Organism: Rhodotorula toruloides
16 reactions and 1 gene.

1. PI 4,5-P2 phospholipase C (1-16:0, 2-16:1), cytoplasm (r_3082), EC 3.1.4.11
   H2O + 1-phosphatidyl-1D-myo-inositol 4,5-bisphosphate (1-16:0, 2-16:1) -> H+ + diglyceride (1-16:0, 2-16:1) + 1D-myo-inositol 1,4,5-trisphosphate  (cytoplasm)
   Genes: RHTO_03876
   Note: Included by getModelFromHomology

2. PI 4,5-P2 phospholipase C (1-16:1, 2-16:1), cytoplasm (r_3083), EC 3.1.4.11
   H2O + 1-phosphatidyl-1D-myo-inositol 4,5-bisphosphate (1-16:1, 2-16:1) -> H+ + 1D-myo-inositol 1,4,5-trisphosphate + diglyceride (1-16:1, 2-16:1)  (cytoplasm)
   Genes: RHTO_03876
   Note: Included by getModelFromHomology

3. PI 4,5-P2 phospholipase C (1-18:0, 2-16:1), cytoplasm (r_3084), EC 3.1.4.11
   H2O + 1-phosphatidyl-1D-myo-inositol 4,5-bisphosphate (1-18:0, 2-16:1) -> H+ + 1D-myo-inositol 1,4,5-trisphosphate + diglyceride (1-18:0, 2-16:1)  (cytoplasm)
   Genes: RHTO_03876
   Note: Included by getModelFromHomology

4. PI 4,5-P2 phospholipase C (1-18:1, 2-16:1), cytoplasm (r_3085), EC 3.1.4.11
   H2O + 1-phosphatidyl-1D-myo-inositol 4,5-bisphosphate (1-18:1, 2-16:1) -> H+ + 1D-myo-inositol 1,4,5-trisphosphate + diglyceride (1-18:1, 2-16:1)  (cytoplasm)
   Genes: RHTO_03876
   Note: Included by getModelFromHomology

5. PI 4,5-P2 phospholipase C (1-16:0, 2-18:1), cytoplasm (r_3086), EC 3.1.4.11
   H2O + 1-phosphatidyl-1D-myo-inositol 4,5-bisphosphate (1-16:0, 2-18:1) -> H+ + 1D-myo-inositol 1,4,5-trisphosphate + diglyceride (1-16:0, 2-18:1)  (cytoplasm)
   Genes: RHTO_03876
   Note: Included by getModelFromHomology

6. PI 4,5-P2 phospholipase C (1-16:1, 2-18:1), cytoplasm (r_3087), EC 3.1.4.11
   H2O + 1-phosphatidyl-1D-myo-inositol 4,5-bisphosphate (1-16:1, 2-18:1) -> H+ + 1D-myo-inositol 1,4,5-trisphosphate + diglyceride (1-16:1, 2-18:1)  (cytoplasm)
   Genes: RHTO_03876
   Note: Included by getModelFromHomology

7. PI 4,5-P2 phospholipase C (1-18:0, 2-18:1), cytoplasm (r_3088), EC 3.1.4.11
   H2O + 1-phosphatidyl-1D-myo-inositol 4,5-bisphosphate (1-18:0, 2-18:1) -> H+ + 1D-myo-inositol 1,4,5-trisphosphate + diglyceride (1-18:0, 2-18:1)  (cytoplasm)
   Genes: RHTO_03876
   Note: Included by getModelFromHomology

8. PI 4,5-P2 phospholipase C (1-18:1, 2-18:1), cytoplasm (r_3089), EC 3.1.4.11
   H2O + 1-phosphatidyl-1D-myo-inositol 4,5-bisphosphate (1-18:1, 2-18:1) -> H+ + 1D-myo-inositol 1,4,5-trisphosphate + diglyceride (1-18:1, 2-18:1)  (cytoplasm)
   Genes: RHTO_03876
   Note: Included by getModelFromHomology

9. PI 4,5-P2 phospholipase C (1-16:0, 2-16:1), nucleus (r_3090), EC 3.1.4.11
   H2O + 1-phosphatidyl-1D-myo-inositol 4,5-bisphosphate (1-16:0, 2-16:1) -> 1D-myo-inositol 1,4,5-trisphosphate + H+ + diglyceride (1-16:0, 2-16:1)  (nucleus)
   Genes: RHTO_03876
   Note: Included by getModelFromHomology

10. PI 4,5-P2 phospholipase C (1-16:1, 2-16:1), nucleus (r_3091), EC 3.1.4.11
   H2O + 1-phosphatidyl-1D-myo-inositol 4,5-bisphosphate (1-16:1, 2-16:1) -> 1D-myo-inositol 1,4,5-trisphosphate + H+ + diglyceride (1-16:1, 2-16:1)  (nucleus)
   Genes: RHTO_03876
   Note: Included by getModelFromHomology

11. PI 4,5-P2 phospholipase C (1-18:0, 2-16:1), nucleus (r_3092), EC 3.1.4.11
   H2O + 1-phosphatidyl-1D-myo-inositol 4,5-bisphosphate (1-18:0, 2-16:1) -> 1D-myo-inositol 1,4,5-trisphosphate + H+ + diglyceride (1-18:0, 2-16:1)  (nucleus)
   Genes: RHTO_03876
   Note: Included by getModelFromHomology

12. PI 4,5-P2 phospholipase C (1-18:1, 2-16:1), nucleus (r_3093), EC 3.1.4.11
   H2O + 1-phosphatidyl-1D-myo-inositol 4,5-bisphosphate (1-18:1, 2-16:1) -> 1D-myo-inositol 1,4,5-trisphosphate + H+ + diglyceride (1-18:1, 2-16:1)  (nucleus)
   Genes: RHTO_03876
   Note: Included by getModelFromHomology

13. PI 4,5-P2 phospholipase C (1-16:0, 2-18:1), nucleus (r_3094), EC 3.1.4.11
   H2O + 1-phosphatidyl-1D-myo-inositol 4,5-bisphosphate (1-16:0, 2-18:1) -> 1D-myo-inositol 1,4,5-trisphosphate + H+ + diglyceride (1-16:0, 2-18:1)  (nucleus)
   Genes: RHTO_03876
   Note: Included by getModelFromHomology

14. PI 4,5-P2 phospholipase C (1-16:1, 2-18:1), nucleus (r_3095), EC 3.1.4.11
   H2O + 1-phosphatidyl-1D-myo-inositol 4,5-bisphosphate (1-16:1, 2-18:1) -> 1D-myo-inositol 1,4,5-trisphosphate + H+ + diglyceride (1-16:1, 2-18:1)  (nucleus)
   Genes: RHTO_03876
   Note: Included by getModelFromHomology

15. PI 4,5-P2 phospholipase C (1-18:0, 2-18:1), nucleus (r_3096), EC 3.1.4.11
   H2O + 1-phosphatidyl-1D-myo-inositol 4,5-bisphosphate (1-18:0, 2-18:1) -> 1D-myo-inositol 1,4,5-trisphosphate + H+ + diglyceride (1-18:0, 2-18:1)  (nucleus)
   Genes: RHTO_03876
   Note: Included by getModelFromHomology

16. PI 4,5-P2 phospholipase C (1-18:1, 2-18:1), nucleus (r_3097), EC 3.1.4.11
   H2O + 1-phosphatidyl-1D-myo-inositol 4,5-bisphosphate (1-18:1, 2-18:1) -> 1D-myo-inositol 1,4,5-trisphosphate + H+ + diglyceride (1-18:1, 2-18:1)  (nucleus)
   Genes: RHTO_03876
   Note: Included by getModelFromHomology